A KEGG organism pathway
Organism: Capricornis sumatraensis (Sumatran serow) (Eukaryotes > Animals > Mammals > Artiodactyla)
Genes are placed on KEGG's reference pathway by orthology. The organism may not use every step.

[Interactions and regulation (reference wiring, genes placed by orthology)]
* CD80/CD86 activates CD28.
* FASLG activates FAS.
* CD40LG activates CD40.
* CD86 activates CD28.

[Genes]
* TPO (138080824): thyroid peroxidase [K00431; EC 1.11.1.8]
* CD40 (138091542): tumor necrosis factor receptor superfamily member 5 [K03160]
* CD40LG (138071496): tumor necrosis factor ligand superfamily member 5 [K03161]
* TSHR (138073445): thyrotropin receptor [K04249]
* FASLG (138090829): tumor necrosis factor ligand superfamily member 6 [K04389]
* FAS (138070526): tumor necrosis factor receptor superfamily member 6 [K04390]
* TSHB (138074376): thyrotropin subunit beta [K05251]
* CD80 (138091881): CD80 antigen [K05412]
* CD86 (138076324): CD86 antigen [K05413]
* 138080686: interferon alpha-2-like [K05414]
* 138080888: interferon alpha-2-like [K05414]
* 138080958: interferon alpha-H [K05414]
* 138080975: interferon alpha-1-like [K05414]
* 138080980: interferon alpha-B-like [K05414]
* IL5 (138086571): interleukin 5 [K05428]
* IL2 (138093855): interleukin 2 [K05429]
* IL4 (138086101): interleukin 4 [K05430]
* IL10 (138090706): interleukin 10 [K05443]
* CD28 (138076670): CD28 antigen [K06470]
* CTLA4 (138076720): cytotoxic T-lymphocyte-associated protein 4 [K06538]
* 138069569: BOLA class I histocompatibility antigen, alpha chain BL3-6-like [K06751]
* 138069535: HLA class II histocompatibility antigen, DM beta chain isoform X1 [K06752]
* 138069606: boLa class II histocompatibility antigen, DQB*0101 beta chain-like [K06752]
* 138069658: HLA class II histocompatibility antigen, DO alpha chain-like [K06752]
* 138069748: DLA class II histocompatibility antigen, DR-1 beta chain-like [K06752]
* 138069768: DLA class II histocompatibility antigen, DR-1 beta chain-like [K06752]
* 138097859: boLa class II histocompatibility antigen, DQB*0101 beta chain [K06752]
* 138097876: boLa class II histocompatibility antigen, DQB*0101 beta chain-like [K06752]
* PRF1 (138087853): perforin 1 [K07818]
* CGA (138089885): glycoprotein hormones alpha chain [K08522]
* TG (138088621): thyroglobulin [K10809]

This pathway is Autoimmune thyroid disease - Capricornis sumatraensis (Sumatran serow).
KEGG pathway csum05320
Class: Human Diseases > Immune disease
